External stimuli response > gravity > sensing and signalling > transcription factor (SCR)
Coffea canephora, MapMan bin assignment (PLAZA 5.0)

Identifier: 26.3.1.5
Parent bin: External stimuli response > gravity > sensing and signalling

Genes assigned to this bin (1):
- Cc05_g00010
